Organism: Deinococcus maricopensis DSM 21211. Proteins placed by automatic annotation (unreviewed entries).

Member: 6-carboxytetrahydropterin synthase (EC 4.1.2.50). Genes: Deima_3137 (E8U3S3)
  7,8-dihydroneopterin 3'-triphosphate + H2O = 6-carboxy-5,6,7,8-tetrahydropterin + triphosphate + acetaldehyde + 2 H(+) [RHEA:27966]
Member: 7-carboxy-7-deazaguanine synthase (EC 4.3.99.3). Genes: queE (Deima_3138, E8U3S4)
  6-carboxy-5,6,7,8-tetrahydropterin + H(+) = 7-carboxy-7-carbaguanine + NH4(+) [RHEA:27974]
Member: 7-cyano-7-deazaguanine synthase (EC 6.3.4.20). Genes: queC (Deima_3139, E8U3S5)
  7-carboxy-7-carbaguanine + NH4(+) + 2 ATP = 7-cyano-7-carbaguanine + 2 AMP + 2 diphosphate + 2 H(+) [RHEA:27982]

Pathway: 7-cyano-7-deazaguanine biosynthesis (purine metabolism) in Deinococcus maricopensis DSM 21211.
